Organism: Davidia involucrata
Source: MapMan bin assignment (PLAZA 5.0)

Genes assigned to this bin (1):
- Dinv06570

MapMan bin: DNA damage response > homologous recombination repair (HR) > Smc5-Smc6 complex > NSE2-SMC5-SMC6 subcomplex > component SMC6
Identifier: 14.3.6.1.2
Parent bin: DNA damage response > homologous recombination repair (HR) > Smc5-Smc6 complex > NSE2-SMC5-SMC6 subcomplex
